Phospholipid metabolism in Robertmurraya kyonggiensis

Class: Lipid metabolism. Proteins placed by automatic annotation (unreviewed entries).

Member: acyl phosphate:glycerol-3-phosphate acyltransferase (EC 2.3.1.275). Genes: plsY (FA727_21265, A0A4U1CYC2), plsY (FA727_06850, A0A4U1DB33), plsY (FA727_11045, A0A4U1DBS8)
  an acyl phosphate + sn-glycerol 3-phosphate = a 1-acyl-sn-glycero-3-phosphate + phosphate [RHEA:34075]
Member: phosphate acyltransferase (EC 2.3.1.274). Genes: plsX (FA727_03465, A0A4U1DAZ1)
  a fatty acyl-[ACP] + phosphate = an acyl phosphate + holo-[ACP] [RHEA:42292]
